# Solute transport > carrier-mediated transport > IT superfamily > putative silicon efflux transporter (LSI2)

Organism: Aegilops tauschii
Source: MapMan bin assignment (PLAZA 5.0)

Genes assigned to this bin (5):
AET1Gv20366700, AET1Gv20527200, AET4Gv20745800, AET4Gv20833000, AET6Gv20972600

Identifier: 24.2.7.2
Parent bin: Solute transport > carrier-mediated transport > IT superfamily
